L-kynurenine degradation in Rathayibacter tritici

Class: Amino-acid degradation. Proteins placed by automatic annotation (unreviewed entries).

Sub-pathway: L-alanine and anthranilate from L-kynurenine
Step 1 of 1: kynureninase (EC 3.7.1.3). Genes: A6122_2558 (A0A160KUU0)
  L-kynurenine + H2O = anthranilate + L-alanine + H(+) [RHEA:16813]
  3-hydroxy-L-kynurenine + H2O = 3-hydroxyanthranilate + L-alanine + H(+) [RHEA:25143]
